# Photosynthesis > photophosphorylation > photosystem II > assembly > regulatory protein (Psb28)

Organism: Quercus lobata
Source: MapMan bin assignment (PLAZA 5.0)

Genes assigned to this bin (1):
- QL09p041558

Identifier: 1.1.1.3.9
Parent bin: Photosynthesis > photophosphorylation > photosystem II > assembly
